Organism: Lapidilactobacillus dextrinicus LH506, genome GCF_008831385.1 (Bacilli); 6 of 12 orthologous groups of one pathway present.

- RlmH, 23S rRNA pseudoU1915 N3-methylase RlmH (COG1576; EC 2.1.1.177): LH506_RS08860 (WP_057756662.1, 159 aa)
  pseudouridine(1915) in 23S rRNA + S-adenosyl-L-methionine = N(3)-methylpseudouridine(1915) in 23S rRNA + S-adenosyl-L-homocysteine + H(+)
- RlmL, 23S rRNA G2445 N2-methylase RlmL (COG0116; EC 2.1.1.173): LH506_RS05320 (WP_057755130.1, 377 aa)
  guanosine(2445) in 23S rRNA + S-adenosyl-L-methionine = N(2)-methylguanosine(2445) in 23S rRNA + S-adenosyl-L-homocysteine + H(+)
- RlhA, 23S rRNA C2501 and tRNA U34 5'-hydroxylation protein RlhA/YrrN/YrrO (COG0826): LH506_RS02915 (WP_057756693.1, 307 aa), LH506_RS02920 (WP_057756695.1, 416 aa)
- RluA, 23S rRNA- or tRNA-specific pseudouridine synthase RluA (COG0564; EC 5.4.99.28;EC 5.4.99.29): LH506_RS02170 (WP_057753821.1, 291 aa), LH506_RS05395 (WP_057755081.1, 310 aa), LH506_RS06835 (WP_057757855.1, 287 aa), LH506_RS08365 (WP_057756881.1, 301 aa)
  uridine(32) in tRNA = pseudouridine(32) in tRNA; uridine(746) in 23S rRNA = pseudouridine(746) in 23S rRNA
- MrnC, 23S rRNA maturation mini-RNase III (COG1939; EC 3.1.26.-): LH506_RS04720 (WP_057755557.1, 136 aa)
- YhaM, 23S rRNA maturation 3'-5' exoribonuclease YhaM (COG3481): LH506_RS06820 (WP_057757963.1, 296 aa)
Not found in this genome: RlmE (COG0293), RlmF (COG3129), RlmJ (COG2961), RlmK (COG1092), RlmM (COG2933), RlmN (COG0820)

Pathway or system: 23S rRNA modification.
